Pathway: Glycerophospholipid metabolism - Lactiplantibacillus pentosus
KEGG pathway lpg00564
Organism: Lactiplantibacillus pentosus (Prokaryotes > Bacteria > Bacilli > Lactiplantibacillus)
The steps and any description are KEGG's general ones. This genome's genes are matched to them by orthology.
Class: Metabolism > Lipid metabolism

## Reactions
Phosphatidate => CDP-diacylglycerol. CTP + Phosphatidate <=> Diphosphate + CDP-diacylglycerol (R01799, EC 2.7.7.41). Catalysed by phosphatidate cytidylyltransferase: BB562_07485.
1,2-Diacyl-sn-glycerol => Phosphatidate. ATP + 1,2-Diacyl-sn-glycerol <=> ADP + Phosphatidate (R02240, EC 2.7.1.107). Catalysed by diacylglycerol kinase (ATP): BB562_11620.
sn-Glycero-3-phosphocholine => sn-Glycerol 3-phosphate + Choline. sn-Glycero-3-phosphocholine + H2O <=> Choline + sn-Glycerol 3-phosphate (R01030, EC 3.1.4.46). Catalysed by glycerophosphoryl diester phosphodiesterase: BB562_04715, BB562_05785, BB562_09520, BB562_10800.
sn-Glycerol 3-phosphate <=> Glycerone phosphate. sn-Glycerol 3-phosphate + NAD+ <=> Glycerone phosphate + NADH + H+ (R00842, EC 1.1.1.94). Catalysed by glycerol-3-phosphate dehydrogenase (NAD(P)+): BB562_13320.
1-Acyl-sn-glycerol 3-phosphate => Phosphatidate. Phosphatidate + CoA <=> 1-Acyl-sn-glycerol 3-phosphate + Acyl-CoA (R02241, EC 2.3.1.51). Catalysed by 1-acyl-sn-glycerol-3-phosphate acyltransferase: BB562_07425.
sn-Glycerol 3-phosphate <=> Glycerone phosphate. sn-Glycerol 3-phosphate + NADP+ <=> Glycerone phosphate + NADPH + H+ (R00844, EC 1.1.1.94). Catalysed by glycerol-3-phosphate dehydrogenase (NAD(P)+): BB562_13320.
sn-Glycerol 3-phosphate <=> Glycerone phosphate. sn-Glycerol 3-phosphate + Oxygen <=> Glycerone phosphate + Hydrogen peroxide (R00846, EC 1.1.3.21). Catalysed by alpha-glycerophosphate oxidase: BB562_01710.
sn-Glycerol 3-phosphate => CDP-glycerol. CTP + sn-Glycerol 3-phosphate <=> Diphosphate + CDP-glycerol (R00856, EC 2.7.7.39). Catalysed by glycerol-3-phosphate cytidylyltransferase: BB562_01195.
sn-Glycerol 3-phosphate => 1-Acyl-sn-glycerol 3-phosphate. Acyl phosphate + sn-Glycerol 3-phosphate <=> 1-Acyl-sn-glycerol 3-phosphate + Orthophosphate (R12241, EC 2.3.1.275). Catalysed by acyl phosphate:glycerol-3-phosphate acyltransferase: BB562_08290.
sn-Glycero-3-phosphoethanolamine => Ethanolamine + sn-Glycerol 3-phosphate. sn-Glycero-3-phosphoethanolamine + H2O <=> Ethanolamine + sn-Glycerol 3-phosphate (R01470, EC 3.1.4.46). Catalysed by glycerophosphoryl diester phosphodiesterase: BB562_04715, BB562_05785, BB562_09520, BB562_10800.
CDP-diacylglycerol => Phosphatidylglycerophosphate. CDP-diacylglycerol + sn-Glycerol 3-phosphate <=> CMP + Phosphatidylglycerophosphate (R01801, EC 2.7.8.5). Catalysed by CDP-diacylglycerol---glycerol-3-phosphate 3-phosphatidyltransferase: BB562_05995.
Phosphatidylglycerophosphate => Phosphatidylglycerol. Phosphatidylglycerophosphate + H2O <=> Phosphatidylglycerol + Orthophosphate (R02029, EC 3.1.3.27). Catalysed by phosphatidylglycerophosphatase: BB562_09730.
Phosphatidylglycerol => Cardiolipin. 2 Phosphatidylglycerol <=> Cardiolipin + Glycerol (R07390, EC 2.7.8.-). Catalysed by cardiolipin synthase A/B: BB562_14965.
